One subsystem of EMBL GEMs Rhizobium oryzae B4P, a genome-scale metabolic model of Rhizobium oryzae B4P: 3 reactions and 2 genes.
The model file names no subsystems; reactions are grouped by the subsystem or pathway that their identifiers have in BiGG, VMH, KEGG or MetaCyc, so a group may be only a fragment of its pathway.

1. L-2,3,4,5-tetrahydrodipicolinate N2-acetyltransferase, EC 2.3.1.89
   Acetyl-CoA + H2O + 2,3,4,5-Tetrahydrodipicolinate → CoA + N-Acetyl-L-2-amino-6-oxopimelate  (cytosol)
   Genes: WP_085423048.1

2. E N-acetyl-L,L-diaminopimelate aminotransferase, EC 2.6.1.-
   L-Glutamate + N-Acetyl-L-2-amino-6-oxopimelate ⇌ 2-Oxoglutarate + N6-Acetyl-LL-2,6-diaminoheptanedioate  (cytosol)
   Genes: WP_085422253.1

3. N-acetyl-L,L-diaminopimelate deacetylase, EC 3.5.1.47
   H2O + N6-Acetyl-LL-2,6-diaminoheptanedioate ⇌ LL-2,6-Diaminoheptanedioate + Acetate  (cytosol)

Subsystem: Lysine biosynthesis